rosmarinic acid biosynthesis II

Organism: Arabidopsis thaliana
Source: AraCyc 15.0
This pathway was predicted computationally in this organism.

Identifier: PWY-5049
Pathway class: Rosmarinate Biosynthesis
Evidence: computational

Summary:
Supporting evidence for this pathway in Arabidopsis thaliana col: Enzyme(s) that catalyzes one or more of the key reactions in this pathway were predicted in Arabidopsis thaliana col. 

Summary from MetaCyc:

General Background

Rosmarinic acid (RA) is an ester of caffeic acid and 3,4-dihydrophenyllactic acid and is widely spread in species of the Lamiaceae and Boraginaceae [PMID 12482446] but also occurs in lower plants such as ferns and hornworts [PMID 12721853]. 

RA biosynthesis was first investigated in Mentha x piperita [PMID 5484678] confirming the involvement of two parallel pathways for the making of rosmarinic acid. The metabolic origin for the formation of the two crucial compounds coumaroyl-CoA and 4-hydroxyphenyllactate were identified as L-phenylalanine and L-tyrosine respectively. Further research led to the clarification of the biosynthetic route in Solenostemon scutellarioides [PMID 12482446]. 

About This Pathway

The most experimental support for the RA biosynthesis has been obtained from species of the Lamiaceae family elucidating the detailed enzymatic steps resulting in the formation of RA (rosmarinic acid biosynthesis I). However, several enzymes of this pathway possess the ability to convert different substrates with comparable efficiency indicating that the production of rosmarinic acid may also be accomplished via a pathway variant (this pathway).

Two crucial steps in the RA biosynthetic route comprise the reduction of 4-hydroxyphenylpyruvate to 4-hydroxyphenyllactate (hydroxyphenylpyruvate reductase - [PMID 15284489]) and the subsequent connection of this RA intermediate with coumaroyl-CoA in a transesterification reaction catalyzed by rosmarinic acid synthase. In addition to their usual monohydroxylated substrates, both enzymes convert readily the corresponding dihydroxylated substrates to 3,4-dihydroxyphenyllactic acid (DHPL) [PMID 15284489] and rosmarinic acid respectively.

The enzyme catalyzing the entry step into this potential pathway is tyrosine hydroxylase (EC 1.14.16.2) and has been purified from Portulaca grandiflora. The formation of L-3,4-dihydroxyphenylalanine (DOPA) can also be accomplished by the action of polyphenol oxidases (EC 1.10.3.1) (e.g. [PMID 7948897]). The following reaction (transamination to 3,4-dihydroxypyruvate) has been found to be occurring in animals and bacteria but remains to be validated for plants. It is not known precisely at what stage in the rosmarinic acid biosynthesis the two hydroxygroups in the 3- and 3'-position of the phenolic rings are introduced. At present the depicted pathway can not be ruled out but it is more likely that the major biogenesis of RA proceeds via the pathway described in rosmarinic acid biosynthesis I.

Steps:
1. (6R)-tetrahydrobiopterin + L-tyrosine + oxygen => L-dopa + 4α-hydroxy-tetrahydrobiopterin (EC 1.14.16.2; TYROSINE-3-MONOOXYGENASE-RXN)
   no enzyme is linked to this step in the database
2. L-dopa + 2-oxoglutarate <=> 3,4-dihydroxyphenylpyruvate + L-glutamate (EC 2.6.1.49; 2.6.1.49-RXN)
   no enzyme is linked to this step in the database
3. H+ + 3,4-dihydroxyphenylpyruvate + NADPH => (R)-3- (3,4-dihydroxyphenyl)lactate + NADP+ (EC 1.1.1.237; RXN-7632)
   no enzyme is linked to this step in the database
4. (R)-3- (3,4-dihydroxyphenyl)lactate + trans-caffeoyl-CoA => rosmarinate + coenzyme A (EC 2.3.1.140; RXN-7633)
   enzyme: rosmarinate synthase, encoded by AT5G02890.1, AT4G29250.1; evidence: computational

Genes (2): AT5G02890, AT4G29250
